Organism: Homo sapiens

Components:
CAMK4 (Calcium/calmodulin-dependent protein kinase type IV, UniProt Q16566)
TRIM17 (E3 ubiquitin-protein ligase TRIM17, UniProt Q9Y577)

hu.MAP: huMAP3_02815.1
Evidence: machine learning method evidence used in automatic assertion (ECO:0008004)

Complex: Predicted complex CAMK4-TRIM17
Complex Portal accession: CPX-16294